UDP-N-acetyl-alpha-D-glucosamine biosynthesis in Metschnikowia pulcherrima

Class: Nucleotide-sugar biosynthesis. Proteins placed by automatic annotation (unreviewed entries).

Sub-pathway: N-acetyl-alpha-D-glucosamine 1-phosphate from alpha-D-glucosamine 6-phosphate (route I)
Step 1 of 2: glucosamine-phosphate N-acetyltransferase (EC 2.3.1.4). Genes: HF325_003698 (A0A8H7GSX1)
  D-glucosamine 6-phosphate + acetyl-CoA = N-acetyl-D-glucosamine 6-phosphate + CoA + H(+) [RHEA:10292]
Step 2 of 2: phosphoacetylglucosamine mutase (EC 5.4.2.3). Genes: HF325_001963 (A0A8H7LEC7)
  N-acetyl-alpha-D-glucosamine 1-phosphate = N-acetyl-D-glucosamine 6-phosphate [RHEA:23804]

Sub-pathway: alpha-D-glucosamine 6-phosphate from D-fructose 6-phosphate
Step 1 of 1: glutamine--fructose-6-phosphate transaminase (isomerizing) (EC 2.6.1.16). Genes: HF325_003196 (A0A8H7L9Y2)
  D-fructose 6-phosphate + L-glutamine = D-glucosamine 6-phosphate + L-glutamate [RHEA:13237]
